Fatty acid biosynthesis in Malus baccata

Class: Lipid metabolism. Proteins placed by automatic annotation (unreviewed entries).

Member: beta-ketoacyl-[acyl-carrier-protein] synthase III (EC 2.3.1.180). Genes: C1H46_041089 (A0A540KGS7), C1H46_022542 (A0A540LZP9), C1H46_005301 (A0A540NDP9), C1H46_003808 (A0A540NJB0)
  malonyl-[ACP] + acetyl-CoA + H(+) = 3-oxobutanoyl-[ACP] + CO2 + CoA [RHEA:12080]
Member: 3-oxoacyl-[acyl-carrier-protein] reductase (EC 1.1.1.100). Genes: C1H46_036936 (A0A540KTF1), C1H46_005230 (A0A540NE27)
  a (3R)-hydroxyacyl-[ACP] + NADP(+) = a 3-oxoacyl-[ACP] + NADPH + H(+) [RHEA:17397]
Member: very-long-chain 3-oxoacyl-CoA synthase (EC 2.3.1.199). Genes: C1H46_045623 (A0A540K3P3), C1H46_044795 (A0A540K705), C1H46_042839 (A0A540KBM9), C1H46_042785 (A0A540KBT5), C1H46_030862 (A0A540LAR2), C1H46_029681 (A0A540LE50), C1H46_025686 (A0A540LQN6), C1H46_024516 (A0A540LTX0), C1H46_024072 (A0A540LV46), C1H46_023933 (A0A540LVG6), C1H46_021973 (A0A540M1Q4), C1H46_018993 (A0A540M9N1), C1H46_017217 (A0A540MEF2), C1H46_016964 (A0A540MF78), C1H46_016718 (A0A540MG06), C1H46_012944 (A0A540MRQ7), C1H46_009214 (A0A540N2H2), C1H46_008910 (A0A540N365), C1H46_007576 (A0A540N6W0), C1H46_003339 (A0A540NJ86), C1H46_000943 (A0A540NQQ9)
  a very-long-chain acyl-CoA + malonyl-CoA + H(+) = a very-long-chain 3-oxoacyl-CoA + CO2 + CoA [RHEA:32727]
Member: very-long-chain (3R)-3-hydroxyacyl-CoA dehydratase (EC 4.2.1.134). Genes: C1H46_037061 (A0A540KT23), C1H46_023047 (A0A540LY53), C1H46_000155 (A0A540NT69)
  a very-long-chain (3R)-3-hydroxyacyl-CoA = a very-long-chain (2E)-enoyl-CoA + H2O [RHEA:45812]
Other members. Genes: C1H46_032739 (A0A540L640), C1H46_019073 (A0A540M974)
